Riboflavin metabolism - Phaseolus vulgaris (common bean)
KEGG pathway pvu00740
Organism: Phaseolus vulgaris (common bean) (Eukaryotes > Plants > Eudicots > Pea family)
Projected from a reference pathway through KEGG orthologs, so not all of it need apply to this organism.
Class: Metabolism > Metabolism of cofactors and vitamins

Riboflavin biosynthesis, plants and bacteria, GTP => riboflavin/FMN/FAD (module M00125, complete in this genome):
1) GTP => 2,5-Diamino-6-(5-phospho-D-ribosylamino)pyrimidin-4(3H)-one. GTP + 4 H2O <=> Formate + 2,5-Diamino-6-(5-phospho-D-ribosylamino)pyrimidin-4(3H)-one + 2 Orthophosphate (R00425, EC 3.5.4.25). Catalysed by 3,4-dihydroxy 2-butanone 4-phosphate synthase / GTP cyclohydrolase II: 137809793, 137811873, RIBA3 (137817010), 137832768.
2) 2,5-Diamino-6-(5-phospho-D-ribosylamino)pyrimidin-4(3H)-one => 5-Amino-6-(5'-phosphoribosylamino)uracil. 2,5-Diamino-6-(5-phospho-D-ribosylamino)pyrimidin-4(3H)-one + H2O <=> 5-Amino-6-(5'-phosphoribosylamino)uracil + Ammonia (R03459, EC 3.5.4.26). Catalysed by diaminohydroxyphosphoribosylaminopyrimidine deaminase / 5-amino-6-(5-phosphoribosylamino)uracil reductase: 137819021, 137824174.
3) 5-Amino-6-(5'-phosphoribosylamino)uracil => 5-Amino-6-(5'-phospho-D-ribitylamino)uracil. 5-Amino-6-(5'-phospho-D-ribitylamino)uracil + NADP+ <=> 5-Amino-6-(5'-phosphoribosylamino)uracil + NADPH + H+ (R03458, EC 1.1.1.193). Catalysed by diaminohydroxyphosphoribosylaminopyrimidine deaminase / 5-amino-6-(5-phosphoribosylamino)uracil reductase: 137819021, 137824174.
4) 5-Amino-6-(5'-phospho-D-ribitylamino)uracil => 5-Amino-6-(1-D-ribitylamino)uracil. 5-Amino-6-(5'-phospho-D-ribitylamino)uracil + H2O <=> 5-Amino-6-(1-D-ribitylamino)uracil + Orthophosphate (R07280, EC 3.1.3.104). Catalysed by FMN hydrolase / 5-amino-6-(5-phospho-D-ribitylamino)uracil phosphatase: FHY1 (137826331); 5-amino-6-(5-phospho-D-ribitylamino)uracil phosphatase: 137812631.
5) New starting compound: D-Ribulose 5-phosphate => L-3,4-Dihydroxybutan-2-one 4-phosphate. D-Ribulose 5-phosphate <=> L-3,4-Dihydroxybutan-2-one 4-phosphate + Formate (R07281, EC 4.1.99.12). Catalysed by 3,4-dihydroxy 2-butanone 4-phosphate synthase / GTP cyclohydrolase II: 137809793, 137811873, RIBA3, 137832768.
6) 5-Amino-6-(1-D-ribitylamino)uracil + L-3,4-Dihydroxybutan-2-one 4-phosphate => 6,7-Dimethyl-8-(D-ribityl)lumazine. 5-Amino-6-(1-D-ribitylamino)uracil + L-3,4-Dihydroxybutan-2-one 4-phosphate <=> 6,7-Dimethyl-8-(D-ribityl)lumazine + 2 H2O + Orthophosphate (R04457, EC 2.5.1.78). Catalysed by 6,7-dimethyl-8-ribityllumazine synthase: COS1 (137811704).
7) 6,7-Dimethyl-8-(D-ribityl)lumazine => Riboflavin. 2 6,7-Dimethyl-8-(D-ribityl)lumazine <=> Riboflavin + 5-Amino-6-(1-D-ribitylamino)uracil (R00066, EC 2.5.1.9). Catalysed by riboflavin synthase: 137823946.
8) Riboflavin => FMN. ATP + Riboflavin <=> ADP + FMN (R00549, EC 2.7.1.26). Catalysed by riboflavin kinase / FMN hydrolase: FMN/FHY (137811974), 137835397.
9) FMN => FAD. ATP + FMN <=> Diphosphate + FAD (R00161, EC 2.7.7.2). Catalysed by FAD synthetase: 137830174.

Further reactions:
- FMN => Riboflavin. FMN + H2O <=> Riboflavin + Orthophosphate (R00548, EC 3.1.3.102, 3.1.3.2). Catalysed by tartrate-resistant acid phosphatase type 5: 137806127, 137811613, 137811616, 137813063, 137813064; FMN hydrolase / 5-amino-6-(5-phospho-D-ribitylamino)uracil phosphatase: FHY1; riboflavin kinase / FMN hydrolase: FMN/FHY, 137835397.
- FAD => FMN. FAD + H2O <=> AMP + FMN (R00160, EC 3.6.1.18, 3.6.1.9). Catalysed by ectonucleotide pyrophosphatase/phosphodiesterase family member 1/3: 137812784, 137838191; ADP-ribose/FAD diphosphatase: 137814136, 137830648.
- Prenol => Dimethylallyl phosphate. Prenol + ATP <=> Dimethylallyl phosphate + ADP (R12897, EC 2.7.1.-). Catalysed by hydroxyethylthiazole kinase: 137830423.

Compounds on the reference map, across all species:
FAD; GTP; FMN; D-Ribulose 5-phosphate; Dimethylallyl diphosphate; Riboflavin; Ribitol; Reduced riboflavin; 5-Amino-6-(5'-phosphoribosylamino)uracil; 2,5-Diamino-6-(5-phospho-D-ribosylamino)pyrimidin-4(3H)-one; FADH2; Prenol; Lumichrome; Reduced FMN; Dimethylbenzimidazole; 6,7-Dimethyl-8-(D-ribityl)lumazine; 5-Amino-6-(5'-phospho-D-ribitylamino)uracil; 5-Amino-6-(1-D-ribitylamino)uracil; 7-Hydroxy-6-methyl-8-ribityllumazine; L-3,4-Dihydroxybutan-2-one 4-phosphate; 2-Amino-5-formylamino-6-(5-phospho-D-ribosylamino)pyrimidin-4(3H)-one; 2,5-Diamino-6-(5-phospho-D-ribitylamino)pyrimidin-4(3H)-one; Dimethylallyl phosphate; Prenylated FMNH2

Modules complete in this genome:
- Riboflavin biosynthesis, plants and bacteria, GTP => riboflavin/FMN/FAD (M00125)

Related pathways:
- Pentose phosphate pathway; Pentose and glucuronate interconversions; Purine metabolism; Porphyrin metabolism; Terpenoid backbone biosynthesis
